CDP-diacylglycerol biosynthesis in Candidatus Endolissoclinum faulkneri L2

Class: Phospholipid metabolism. Proteins placed by automatic annotation (unreviewed entries).

Sub-pathway: CDP-diacylglycerol from sn-glycerol 3-phosphate
Step 3 of 3: phosphatidate cytidylyltransferase (EC 2.7.7.41). Genes: A1OE_816 (K7ZCY6)
  a 1,2-diacyl-sn-glycero-3-phosphate + CTP + H(+) = a CDP-1,2-diacyl-sn-glycerol + diphosphate [RHEA:16229]
